Homologous recombination - Sulfurifustis variabilis
KEGG pathway sva03440
Organism: Sulfurifustis variabilis (Prokaryotes > Bacteria > other Gammaproteobacteria > Sulfurifustis)
Genes are placed on KEGG's reference pathway by orthology. The organism may not use every step.
Class: Genetic Information Processing > Replication and repair

Genes:
- SVA_2393: polynucleotide phosphorylase/polyadenylase [K00962; EC 2.7.7.8]
- SVA_3320: crossover junction endodeoxyribonuclease RuvC [K01159; EC 3.1.21.10]
- SVA_1915: DNA helicase [K02314; EC 5.6.2.3]
- SVA_0167: DNA primase [K02316; EC 2.7.7.101]
- SVA_3870: DNA polymerase I [K02335; EC 2.7.7.7]
- SVA_1643: DNA polymerase III subunit alpha [K02337; EC 2.7.7.7]
- SVA_0002: DNA polymerase III subunit beta [K02338; EC 2.7.7.7]
- SVA_1090: DNA polymerase III subunit chi [K02339; EC 2.7.7.7]
- SVA_0601: DNA polymerase III subunit delta [K02340; EC 2.7.7.7]
- SVA_1871: DNA polymerase III subunit delta [K02341; EC 2.7.7.7]
- SVA_0635: exonuclease [K02342; EC 2.7.7.7]
- SVA_1322: DNA polymerase III subunit epsilon [K02342; EC 2.7.7.7]
- SVA_1600: DNA polymerase III subunit gamma\/tau [K02343; EC 2.7.7.7]
- SVA_3068: single-stranded DNA-binding protein [K03111]
- SVA_3330: single-stranded DNA-binding protein [K03111]
- SVA_3319: ATP-dependent DNA helicase RuvA [K03550]
- SVA_3318: ATP-dependent DNA helicase RuvB [K03551; EC 5.6.2.4]
- SVA_1449: recombinase RecA [K03553]
- SVA_1450: RecX family transcriptional regulator [K03565]
- SVA_0998: exodeoxyribonuclease V subunit alpha [K03581; EC 3.1.11.5]
- SVA_0997: exodeoxyribonuclease V subunit beta [K03582; EC 3.1.11.5]
- SVA_0996: exodeoxyribonuclease V subunit gamma [K03583; EC 3.1.11.5]
- SVA_1671: DNA repair protein RecO [K03584]
- SVA_2439: recombination and repair protein [K03631]
- SVA_2663: ATP-dependent DNA helicase RecQ [K03654; EC 5.6.2.4]
- SVA_0097: ATP-dependent DNA helicase RecG [K03655; EC 5.6.2.4]
- SVA_3878: DNA-dependent helicase II [K03657; EC 5.6.2.4]
- SVA_0071: primosomal protein N' [K04066; EC 5.6.2.4]
- SVA_1602: recombinase RecR [K06187]
- SVA_1701: ssDNA exonuclease RecJ [K07462; EC 3.1.-.-]
